7,8-dihydroneopterin triphosphate biosynthesis in Piaya cayana

Class: Cofactor biosynthesis. Proteins placed by automatic annotation (unreviewed entries).

Sub-pathway: 7,8-dihydroneopterin triphosphate from GTP
Step 1 of 1: GTP cyclohydrolase I (EC 3.5.4.16). Genes: Gch1 (PIACAY_R09780, A0A850XK12)
  GTP + H2O = 7,8-dihydroneopterin 3'-triphosphate + formate + H(+) [RHEA:17473]
